KBase model GCF_000015825.1: Lipopolysaccharide Biosynthesis / Recycling
Organism: Methanoculleus marisnigri JR1
10 reactions.
The model file names no subsystems; reactions are grouped by the subsystem or pathway that their identifiers have in BiGG, VMH, KEGG or MetaCyc, so a group may be only a fragment of its pathway.

1. LPS heptose kinase I (LPS core synthesis) (rxn08708_c0)
   ATP + heptosyl-heptosyl-kdo2-lipidA => ADP + 4 H+ + phospho-heptosyl-heptosyl-kdo2-lipidA  (cytosol)

2. heptosyltransferase III (LPS core synthesis) (rxn08712_c0)
   ADP-L-glycero-D-manno-heptose + phospho-heptosyl-heptosyl-kdo2-lipidA => ADP + heptosyl-phospho-heptosyl-heptosyl-kdo2-lipidA  (cytosol)

3. LPS heptose kinase II (LPS core synthesis) (rxn08709_c0)
   ATP + heptosyl-phospho-heptosyl-heptosyl-kdo2-lipidA => ADP + H+ + phospho-heptosyl-phospho-heptosyl-heptosyl-kdo2-lipidA  (cytosol)

4. 3-deoxy-D-manno-octulosonic acid transferase III (LPS core biosynthesis) (rxn08954_c0)
   CMP-KDO + phospho-heptosyl-phospho-heptosyl-heptosyl-kdo2-lipidA => CMP + H+ + kdo-phospho-heptosyl-phospho-heptosyl-heptosyl-kdo2-lipidA  (cytosol)

5. rhamnosyltransferase I (LPS core biosynthesis) (rxn09225_c0)
   4 H+ + dTDP-rhamnose + kdo-phospho-heptosyl-phospho-heptosyl-heptosyl-kdo2-lipidA => dTDP + inner core oligosaccharide lipid A  (cytosol)

6. glucosyltransferase I (LPS core synthesis) (rxn08618_c0)
   UDP-glucose + inner core oligosaccharide lipid A => UDP + 4 H+ + glucosyl-inner core oligosaccharide lipid A  (cytosol)

7. galactosyltransferase I (LPS core synthesis) (rxn08583_c0)
   UDP-glucose + glucosyl-inner core oligosaccharide lipid A => UDP + galactosyl-glucosyl-inner core oligosaccharide lipid A  (cytosol)

8. glucosyltransferase II (LPS core synthesis) (rxn08619_c0)
   UDP-glucose + galactosyl-glucosyl-inner core oligosaccharide lipid A => UDP + glucosyl-galactosyl-glucosyl-inner core oligosaccharide lipid A  (cytosol)

9. glucosyltransferase III (LPS core synthesis) (rxn08620_c0)
   UDP-glucose + glucosyl-galactosyl-glucosyl-inner core oligosaccharide lipid A => UDP + glucosyl-glucosyl-galactosyl-glucosyl-inner core oligosaccharide lipid A  (cytosol)

10. heptosyltransferase IV (LPS core synthesis) (rxn08713_c0)
   ADP-L-glycero-D-manno-heptose + glucosyl-glucosyl-galactosyl-glucosyl-inner core oligosaccharide lipid A => ADP + core oligosaccharide lipid A  (cytosol)